A KEGG organism pathway
Organism: Mus musculus (house mouse) (Eukaryotes > Animals > Mammals > Rodents)

[Interactions and regulation]
  Ntng1 binds Lrrc4c.
  Ntn1 activates Dcc and the complex of Dcc + Unc5a group (Unc5a, Unc5b, Unc5d, Unc5c).
  Dcc activates Plcg1/Plcg2.
  Dcc activates Ptk2 by phosphorylation.
  Dcc binds Nck1.
  Nck1 binds Pak1 group (Pak1, Pak3, Pak6, Pak2, Pak5, Pak4).
  Ptk2 activates Fyn and Src.
  Src activates Rac3/Rac1/Rac2 and Cdc42.
  Cdc42 activates Pak1 group and Ablim1/Ablim2/Ablim3.
  Rac3/Rac1/Rac2 activates Pak1 group and Ablim1/Ablim2/Ablim3.
  Fyn activates Rac3/Rac1/Rac2 and Cdc42.
  Fyn inhibits Rhoa/4930544G11Rik.
  Rhoa/4930544G11Rik activates Rock1/Rock2.
  Plcg1/Plcg2 indirectly activates Calcium cation.
  Calcium cation activates Ppp3ca group (Ppp3ca, Ppp3cb, Ppp3cc, Ppp3r1, Ppp3r2).
  Ppp3ca group activates Nfatc2/Nfatc3/Nfatc4 by dephosphorylation.
  Ntng2 binds Lrrc4.
  Rgma activates Neo1.
  Rgma inhibits Lrig2.
  Neo1 activates Ptk2.
  Neo1 binds Arhgef12.
  Ptk2 indirectly activates Rhoa/4930544G11Rik.
  Rock1/Rock2 activates Myl12a/Myl12b/Myl9 by phosphorylation.
  Lrig2 binds Neo1.
  Ptk2 activates Dcc and Unc5a group by phosphorylation.
  Unc5a group binds Ptpn11.
  Src activates Dcc and Unc5a group by phosphorylation.
  Efna1 group (Efna1, Efna2, Efna3, Efna4, Efna5) activates Rasa1, Fyn and Epha1 group (Epha1, Epha2, Epha3, Epha4, Epha5, Epha6, Epha7, Epha8).
  Epha1 group activates Abl1, Rasa1 and Ngef.
  Ngef activates Rhoa/4930544G11Rik.
  Ngef inhibits Rac3/Rac1/Rac2 and Cdc42.
  Rasa1 inhibits Hras/Kras/Nras.
  Hras/Kras/Nras indirectly activates Mapk1/Mapk3.
  Abl1 activates Enah.
  Efnb1/Efnb2/Efnb3 activates Nck2 and Ephb2 group (Ephb2, Ephb3, Ephb4, Ephb6, Ephb1).
  Efnb1/Efnb2/Efnb3 binds Rgs3.
  Rgs3 inhibits Gnai1/Gnai2/Gnai3.
  Nck2 activates Ptk2.
  Ephb2 group activates Abl1, Rasa1 and Ngef.
  Cxcl12 activates Cxcr4.
  Cxcr4 activates Gnai1/Gnai2/Gnai3.
  Slit1 activates Robo2 and Robo1.
  Robo1 activates Srgap1/Srgap2/Srgap3 and the complex of Nck2 + Pak1 group.
  The complex of Nck2 + Pak1 group activates Rac3/Rac1/Rac2.
  Srgap1/Srgap2/Srgap3 inhibits Cdc42.
  Robo2 activates Srgap1/Srgap2/Srgap3 and the complex of Nck2 + Pak1 group.
  Slit2 activates Robo2 and Robo1.
  Robo3 inhibits Robo1.
  Abl1 activates Enah, Robo2 and Robo1 by phosphorylation.
  Pak1 group binds Nck2.
  Sema3d group (Sema3d, Sema3a, Sema3b, Sema3c, Sema3e, Sema3f, Sema3g) activates Nrp1.
  L1cam activates Nrp1.
  Fes activates Plxna1 group (Plxna1, Plxna2, Plxna3, Plxna4) and the complex of Dpysl2 + Dpysl5 by phosphorylation.
  Plxna1 group activates Rac3/Rac1/Rac2.
  Plxna1 group binds Rnd1 and Nrp1.
  Pak1 group activates Limk1/Limk2 by phosphorylation.
  Limk1/Limk2 inhibits Cfl1/Cfl2 by phosphorylation.
  Rnd1 inhibits Rhoa/4930544G11Rik.
  Fyn activates Plxna1 group and Cdk5 by phosphorylation.
  Cdk5 activates Dpysl2 by phosphorylation.
  Rhod inhibits Rnd1.
  Rhod binds Plxna1 group.
  Dpysl5 binds Dpysl2.
  Gsk3b activates Dpysl2 by phosphorylation.
  Sema4a group (Sema4a, Sema4b, Sema4c, Sema4d, Sema4f, Sema4g) activates Plxnb2/Plxnb3/Plxnb1.
  Plxnb2/Plxnb3/Plxnb1 inhibits Rac3/Rac1/Rac2 and Rras.
  Plxnb2/Plxnb3/Plxnb1 binds Met, Rnd1 and Arhgef12.
  Rras activates Rhoa/4930544G11Rik.
  Rhoa/4930544G11Rik indirectly activates Raf1.
  Arhgef12 activates Rhoa/4930544G11Rik.
  Rnd1 activates Rhoa/4930544G11Rik.
  Sema7a activates Plxnc1 and Itgb1.
  Itgb1 indirectly activates Ptk2.
  Ptk2 indirectly activates Mapk1/Mapk3.
  Shh activates Ptch1 and Boc.
  Ptch1 activates Smo.
  Smo activates Prkca.
  Smo indirectly activates Calcium cation.
  Calcium cation activates Prkca.
  Prkca activates Ilk by phosphorylation.
  Boc activates Smo.
  Smo indirectly activates Fyn/Src by phosphorylation.
  Wnt5a/Wnt5b activates Fzd3 and Ryk.
  Ryk indirectly activates Calcium cation.
  Calcium cation activates Camk2d group (Camk2d, Camk2a, Camk2b, Camk2g).
  Fzd3 indirectly activates Calcium cation.
  Wnt4 activates Fzd3.
  Fzd3 indirectly activates Pik3ca group (Pik3ca, Pik3cd, Pik3r1, Pik3r2, Pik3r3, Pik3cb).
  Pik3ca group indirectly activates Pdpk1.
  Pdpk1 indirectly activates the complex of Prkcz + Pard6a/Pard6b/Pard6g + Pard3.
  The complex of Prkcz + Pard6a/Pard6b/Pard6g + Pard3 inhibits Gsk3b by phosphorylation.
  The complex of Bmp7 + Gdf7 activates the complex of Bmpr1b + Bmpr2.
  The complex of Bmpr1b + Bmpr2 activates Limk1.
  Limk1 inhibits Cfl1/Cfl2 by phosphorylation.
  Trpc1 group (Trpc1, Trpc3, Trpc4, Trpc5, Trpc6) activates Bmpr2.
  Ppp3ca group activates Ssh1/Ssh2/Ssh3.
  Ssh1/Ssh2/Ssh3 activates Cfl1/Cfl2 by dephosphorylation.
  Pard3 binds the complex of Prkcz + Pard6a/Pard6b/Pard6g.

[Genes]
  Unc5a (107448): netrin receptor UNC5A isoform 1 precursor [K07521]
  Unc5b (107449): netrin receptor UNC5B isoform 1 precursor [K07521]
  Camk2d (108058): calcium/calmodulin-dependent protein kinase type II subunit delta isoform 2 [K04515; EC 2.7.11.17]
  Sema3d (108151): semaphorin-3D precursor [K06840]
  Raf1 (110157): RAF proto-oncogene serine/threonine-protein kinase isoform 1 [K04366; EC 2.7.11.1]
  Abl1 (11350): tyrosine-protein kinase ABL1 isoform b [K06619; EC 2.7.10.2]
  Srgap1 (117600): SLIT-ROBO Rho GTPase-activating protein 1 isoform 2 [K07526]
  Boc (117606): brother of CDO precursor [K20020]
  Rhoa (11848): transforming protein RhoA precursor [K04513]
  Rhod (11854): rho-related GTP-binding protein RhoD isoform 1 [K07530]
  Bmp7 (12162): bone morphogenetic protein 7 preproprotein [K16621]
  Bmpr1b (12167): bone morphogenetic protein receptor type-1B isoform a precursor [K13578; EC 2.7.11.30]
  Bmpr2 (12168): bone morphogenetic protein receptor type-2 precursor [K04671; EC 2.7.11.30]
  Camk2a (12322): calcium/calmodulin-dependent protein kinase type II subunit alpha isoform 2 [K04515; EC 2.7.11.17]
  Camk2b (12323): calcium/calmodulin-dependent protein kinase type II subunit beta isoform 2 [K04515; EC 2.7.11.17]
  Camk2g (12325): calcium/calmodulin-dependent protein kinase type II subunit gamma isoform 1 [K04515; EC 2.7.11.17]
  Cdc42 (12540): cell division control protein 42 homolog isoform 2 [K04393]
  Cdk5 (12568): cyclin-dependent kinase 5 [K02090; EC 2.7.11.22]
  Cfl1 (12631): cofilin-1 [K05765]
  Cfl2 (12632): cofilin-2 [K05765]
  Cxcr4 (12767): C-X-C chemokine receptor type 4 isoform 2 [K04189]
  Dpysl2 (12934): dihydropyrimidinase-related protein 2 isoform 2 [K07528]
  Dcc (13176): netrin receptor DCC precursor [K06765]
  Efna1 (13636): ephrin-A1 isoform 1 precursor [K05462]
  Efna2 (13637): ephrin-A2 precursor [K05462]
  Efna3 (13638): ephrin-A3 isoform a precursor [K05462]
  Efna4 (13639): ephrin-A4 precursor [K05462]
  Efna5 (13640): ephrin-A5 isoform 1 precursor [K05462]
  Efnb1 (13641): ephrin-B1 precursor [K05463]
  Efnb2 (13642): ephrin-B2 isoform 1 precursor [K05463]
  Efnb3 (13643): ephrin-B3 precursor [K05463]
  Enah (13800): protein enabled homolog isoform 3 [K05746]
  Epha1 (13835): ephrin type-A receptor 1 precursor [K05102; EC 2.7.10.1]
  Epha2 (13836): ephrin type-A receptor 2 precursor [K05103; EC 2.7.10.1]
  Epha3 (13837): ephrin type-A receptor 3 isoform 2 precursor [K05104; EC 2.7.10.1]
  Epha4 (13838): ephrin type-A receptor 4 precursor [K05105; EC 2.7.10.1]
  Epha5 (13839): ephrin type-A receptor 5 isoform 8 precursor [K05106; EC 2.7.10.1]
  Epha6 (13840): ephrin type-A receptor 6 [K05107; EC 2.7.10.1]
  Epha7 (13841): ephrin type-A receptor 7 isoform 1 precursor [K05108; EC 2.7.10.1]
  Epha8 (13842): ephrin type-A receptor 8 isoform 1 precursor [K05109; EC 2.7.10.1]
  Ephb2 (13844): ephrin type-B receptor 2 isoform 2 precursor [K05111; EC 2.7.10.1]
  Ephb3 (13845): ephrin type-B receptor 3 precursor [K05112; EC 2.7.10.1]
  Ephb4 (13846): ephrin type-B receptor 4 isoform b precursor [K05113; EC 2.7.10.1]
  Ephb6 (13848): ephrin type-B receptor 6 precursor [K05114; EC 2.7.10.1]
  Plxnb2 (140570): plexin-B2 isoform 1 precursor [K06821]
  Plxnb3 (140571): plexin-B3 precursor [K06821]
  Ptk2 (14083): focal adhesion kinase 1 isoform 1 [K05725; EC 2.7.10.2]
  Fes (14159): tyrosine-protein kinase Fes/Fps [K07527; EC 2.7.10.2]
  Srgap2 (14270): SLIT-ROBO Rho GTPase-activating protein 2 [K07526]
  Fyn (14360): tyrosine-protein kinase Fyn isoform a [K05703; EC 2.7.10.2]
  Fzd3 (14365): frizzled-3 precursor [K02329]
  Gnai1 (14677): guanine nucleotide-binding protein G(i) subunit alpha-1 [K04630]
  Gnai2 (14678): guanine nucleotide-binding protein G(i) subunit alpha-2 [K04630]
  Gnai3 (14679): guanine nucleotide-binding protein G(i) subunit alpha-3 [K04630]
  Hras (15461): GTPase HRas isoform 1 [K02833]
  Ilk (16202): integrin-linked protein kinase [K06272; EC 2.7.11.1]
  Itgb1 (16412): integrin beta-1 precursor [K05719]
  Kras (16653): GTPase KRas isoform 2 [K07827]
  L1cam (16728): neural cell adhesion molecule L1 isoform 2 precursor [K06550]
  Limk1 (16885): LIM domain kinase 1 isoform 1 [K05743; EC 2.7.11.1]
  Limk2 (16886): LIM domain kinase 2 isoform a [K05744; EC 2.7.11.1]
  Rac3 (170758): ras-related C3 botulinum toxin substrate 3 [K07861]
  Ntng2 (171171): netrin-G2 isoform b precursor [K16359]
  Met (17295): hepatocyte growth factor receptor isoform a precursor [K05099; EC 2.7.10.1]
  Nck1 (17973): cytoplasmic protein NCK1 isoform 1 [K07365]
  Nck2 (17974): cytoplasmic protein NCK2 [K19862]
  Neo1 (18007): neogenin isoform 1 precursor [K06766]
  Nfatc2 (18019): nuclear factor of activated T-cells, cytoplasmic 2 isoform a [K17332]
  Nfatc3 (18021): nuclear factor of activated T-cells, cytoplasmic 3 isoform 2 [K17333]
  Nras (18176): GTPase NRas [K07828]
  Nrp1 (18186): neuropilin-1 isoform 1 precursor [K06724]
  Ntn1 (18208): netrin-1 precursor [K06843]
  Ntn3 (18209): netrin-3 precursor [K06844]
  Pak1 (18479): serine/threonine-protein kinase PAK 1 isoform 2 [K04409; EC 2.7.11.1]
  Pak3 (18481): serine/threonine-protein kinase PAK 3 isoform C [K05733; EC 2.7.11.1]
  Pdpk1 (18607): 3-phosphoinositide-dependent protein kinase 1 isoform A [K06276; EC 2.7.11.1]
  Pik3ca (18706): phosphatidylinositol 4,5-bisphosphate 3-kinase catalytic subunit alpha isoform [K00922; EC 2.7.1.153]
  Pik3cd (18707): phosphatidylinositol 4,5-bisphosphate 3-kinase catalytic subunit delta isoform isoform a [K00922; EC 2.7.1.153]
  Pik3r1 (18708): phosphatidylinositol 3-kinase regulatory subunit alpha isoform 2 [K02649]
  Pik3r2 (18709): phosphatidylinositol 3-kinase regulatory subunit beta isoform 1 [K02649]
  Pik3r3 (18710): phosphatidylinositol 3-kinase regulatory subunit gamma isoform 1 [K02649]
  Prkca (18750): protein kinase C alpha type [K02677; EC 2.7.11.13]
  Prkcz (18762): protein kinase C zeta type isoform a [K18952; EC 2.7.11.13]
  Plcg1 (18803): 1-phosphatidylinositol 4,5-bisphosphate phosphodiesterase gamma-1 [K01116; EC 3.1.4.11]
  Plxna1 (18844): plexin-A1 precursor [K06820]
  Plxna2 (18845): plexin-A2 precursor [K06820]
  Plxna3 (18846): plexin-A3 isoform 1 precursor [K06820]
  Ppp3ca (19055): protein phosphatase 3 catalytic subunit alpha isoform 1 [K04348; EC 3.1.3.16]
  Ppp3cb (19056): serine/threonine-protein phosphatase 2B catalytic subunit beta isoform isoform 1 [K04348; EC 3.1.3.16]
  Ppp3cc (19057): serine/threonine-protein phosphatase 2B catalytic subunit gamma isoform isoform 2 [K04348; EC 3.1.3.16]
  Ppp3r1 (19058): calcineurin subunit B type 1 [K06268]
  Ppp3r2 (19059): calcineurin subunit B type 2 [K06268]
  Ptch1 (19206): protein patched homolog 1 isoform a [K06225]
  Lrrc4 (192198): leucine-rich repeat-containing protein 4 precursor [K16351]
  Ptpn11 (19247): tyrosine-protein phosphatase non-receptor type 11 isoform b [K07293; EC 3.1.3.48]
  Rac1 (19353): ras-related C3 botulinum toxin substrate 1 isoform 2 [K04392]
  Rac2 (19354): ras-related C3 botulinum toxin substrate 2 [K07860]
  Robo3 (19649): roundabout homolog 3 [K06755]
  Robo1 (19876): roundabout homolog 1 isoform 1 precursor [K06753]
  Rock1 (19877): rho-associated protein kinase 1 [K04514; EC 2.7.11.39]
  Rock2 (19878): rho-associated protein kinase 2 [K17388; EC 2.7.11.39]
  Rras (20130): ras-related protein R-Ras isoform 1 [K07829]
  Ryk (20187): tyrosine-protein kinase RYK isoform 1 precursor [K05128; EC 2.7.10.1]
  Cxcl12 (20315): stromal cell-derived factor 1 isoform beta precursor [K10031]
  Sema3a (20346): semaphorin-3A precursor [K06840]
  Sema3b (20347): semaphorin-3B precursor [K06840]
  Sema3c (20348): semaphorin-3C precursor [K06840]
  Sema3e (20349): semaphorin-3E precursor [K06840]
  Sema3f (20350): semaphorin-3F isoform 1 precursor [K06840]
  Sema4a (20351): semaphorin-4A precursor [K06521]
  Sema4b (20352): semaphorin-4B precursor [K06521]
  Sema4c (20353): semaphorin-4C precursor [K06521]
  Sema4d (20354): semaphorin-4D isoform 1 precursor [K06521]
  Sema4f (20355): semaphorin-4F isoform a precursor [K06521]
  Sema5a (20356): semaphorin-5A precursor [K06841]
  Sema5b (20357): semaphorin-5B precursor [K06841]
  Sema6a (20358): semaphorin-6A isoform 1 precursor [K06842]
  Sema6b (20359): semaphorin-6B precursor [K06842]
  Sema6c (20360): semaphorin-6C isoform 2 precursor [K06842]
  Sema7a (20361): semaphorin-7A precursor [K06529]
  Shh (20423): sonic hedgehog protein precursor [K11988]
  Slit1 (20562): slit homolog 1 protein precursor [K06838]
  Slit2 (20563): slit homolog 2 protein isoform c precursor [K06839]
  Slit3 (20564): slit homolog 3 protein precursor [K06850]
  Src (20779): proto-oncogene tyrosine-protein kinase Src isoform 2 [K05704; EC 2.7.10.2]
  Unc5d (210801): netrin receptor UNC5D isoform 1 precursor [K07521]
  Pak6 (214230): serine/threonine-protein kinase PAK 6 [K05735; EC 2.7.11.1]
  Sema6d (214968): semaphorin-6D isoform Sema6D-4 precursor [K06842]
  Rasa1 (218397): ras GTPase-activating protein 1 isoform 2 [K04352]
  Sema3g (218877): semaphorin-3G precursor [K06840]
  Trpc1 (22063): short transient receptor potential channel 1 isoform 1 [K04964]
  Trpc3 (22065): short transient receptor potential channel 3 isoform 1 [K04966]
  Trpc4 (22066): short transient receptor potential channel 4 isoform 1 [K04967]
  Trpc5 (22067): short transient receptor potential channel 5 [K04968]
  Trpc6 (22068): short transient receptor potential channel 6 isoform 1 [K04969]
  Unc5c (22253): netrin receptor UNC5C isoform 2 precursor [K07521]
  Rnd1 (223881): rho-related GTP-binding protein Rho6 [K07531]
  Pak2 (224105): serine/threonine-protein kinase PAK 2 [K04410; EC 2.7.11.1]
  Wnt4 (22417): protein Wnt-4 precursor [K00408]
  Wnt5a (22418): protein Wnt-5a isoform 1 precursor [K00444]
  Wnt5b (22419): protein Wnt-5b precursor [K00444]
  Ablim1 (226251): actin-binding LIM protein 1 isoform 2 [K07520]
  Ablim2 (231148): actin-binding LIM protein 2 isoform 3 [K07520]
  Ssh1 (231637): protein phosphatase Slingshot homolog 1 isoform 1 [K05766; EC 3.1.3.16, 3.1.3.48]
  Plcg2 (234779): 1-phosphatidylinositol 4,5-bisphosphate phosphodiesterase gamma-2 [K05859; EC 3.1.4.11]
  Plxnb1 (235611): plexin-B1 precursor [K06821]
  Ssh2 (237860): protein phosphatase Slingshot homolog 2 isoform 1 [K05766; EC 3.1.3.16, 3.1.3.48]
  Gdf7 (238057): growth/differentiation factor 7 isoform 1 preproprotein [K20013]
  Lrrc4c (241568): leucine-rich repeat-containing protein 4C precursor [K07523]
  Pak5 (241656): serine/threonine-protein kinase PAK 5 [K05736; EC 2.7.11.1]
  Plxna4 (243743): plexin-A4 precursor [K06820]
  Rgma (244058): repulsive guidance molecule A precursor [K23096]
  Ssh3 (245857): protein phosphatase Slingshot homolog 3 isoform 1 [K05766; EC 3.1.3.16, 3.1.3.48]
  Srgap3 (259302): SLIT-ROBO Rho GTPase-activating protein 3 [K07526]
  Mapk1 (26413): mitogen-activated protein kinase 1 [K04371; EC 2.7.11.24]
  Mapk3 (26417): mitogen-activated protein kinase 3 [K04371; EC 2.7.11.24]
  Sema4g (26456): semaphorin-4G precursor [K06521]
  Robo2 (268902): roundabout homolog 2 isoform 8 precursor [K06754]
  Lrig2 (269473): leucine-rich repeats and immunoglobulin-like domains protein 2 isoform 1 precursor [K24609]
  Ephb1 (270190): ephrin type-B receptor 1 isoform 1 precursor [K05110; EC 2.7.10.1]
  Ablim3 (319713): actin-binding LIM protein 3 isoform 1 [K07520]
  Smo (319757): protein smoothened precursor [K06226]
  Rgs3 (50780): regulator of G-protein signaling 3 isoform 2 [K07524]
  Ngef (53972): ephexin-1 isoform 1 [K07525]
  Plxnc1 (54712): plexin-C1 precursor [K06572]
  Pard6a (56513): partitioning defective 6 homolog alpha isoform 1 [K06093]
  Gsk3b (56637): glycogen synthase kinase-3 beta isoform 1 [K03083; EC 2.7.11.26]
  Ntn4 (57764): netrin-4 precursor [K06845]
  Pard6b (58220): partitioning defective 6 homolog beta [K06093]
  Dpysl5 (65254): dihydropyrimidinase-related protein 5 isoform a [K07529]
  Myl12a (67268): myosin light chain, regulatory B-like isoform 2 [K12757]
  4930544G11Rik (67653): ras homolog gene family, member A-like [K04513]
  Myl12b (67938): myosin regulatory light chain 12B [K12757]
  Arhgef12 (69632): rho guanine nucleotide exchange factor 12 isoform 2 [K07532]
  Pak4 (70584): serine/threonine-protein kinase PAK 4 [K05734; EC 2.7.11.1]
  Nfatc4 (73181): nuclear factor of activated T-cells, cytoplasmic 4 isoform 1 [K17334]
  Pik3cb (74769): phosphatidylinositol 4,5-bisphosphate 3-kinase catalytic subunit beta isoform [K00922; EC 2.7.1.153]
  Ntng1 (80883): netrin-G1 isoform a precursor [K07522]
  Pard6g (93737): partitioning defective 6 homolog gamma [K06093]
  Pard3 (93742): partitioning defective 3 homolog isoform 2 [K04237]
  Myl9 (98932): myosin regulatory light polypeptide 9 isoform a [K12755]

This pathway is Axon guidance - Mus musculus (house mouse).
KEGG pathway mmu04360
Class: Organismal Systems > Development and regeneration

Axon guidance represents a key stage in the formation of neuronal network. Axons are guided by a variety of guidance factors, such as netrins, ephrins, Slits, and semaphorins. These guidance cues are read by growth cone receptors, and signal transduction pathways downstream of these receptors converge onto the Rho GTPases to elicit changes in cytoskeletal organization that determine which way the growth cone will turn.
